L-proline biosynthesis in Maridesulfovibrio salexigens DSM 2638

Class: Amino-acid biosynthesis. Proteins placed by automatic annotation (unreviewed entries).

Sub-pathway: L-glutamate 5-semialdehyde from L-ornithine
Step 1 of 1: ornithine aminotransferase (EC 2.6.1.13). Genes: rocD (Desal_3327, C6BRZ4)
  a 2-oxocarboxylate + L-ornithine = L-glutamate 5-semialdehyde + an L-alpha-amino acid [RHEA:13877]

Sub-pathway: L-proline from L-glutamate 5-semialdehyde
Step 1 of 1: pyrroline-5-carboxylate reductase (EC 1.5.1.2). Genes: proC (Desal_1615, C6BSX3)
  L-proline + NADP(+) = (S)-1-pyrroline-5-carboxylate + NADPH + 2 H(+) [RHEA:14109]
  L-proline + NAD(+) = (S)-1-pyrroline-5-carboxylate + NADH + 2 H(+) [RHEA:14105]
